# DNA damage response > DNA repair polymerase activities > DNA polymerase zeta heterodimer

Organism: Oryza sativa ssp. indica
Source: MapMan bin assignment (PLAZA 5.0)

DNA damage response > DNA repair polymerase activities > DNA polymerase zeta heterodimer > catalytic subunit REV3 (1):
OsR498G0714925500.01

Identifier: 14.2.6
Parent bin: DNA damage response > DNA repair polymerase activities
Child terms with annotated genes: DNA damage response > DNA repair polymerase activities > DNA polymerase zeta heterodimer > catalytic subunit REV3 (1)
